A KEGG organism pathway
Organism: Guyparkeria halophila (Prokaryotes > Bacteria > other Gammaproteobacteria > Guyparkeria)
Derived from the reference map by orthology, which does not show that the pathway is active here.

Genes
  GM160_06445: 3'-5' exonuclease [K02342; EC 2.7.7.7]
  GM160_06610: 3'-5' exonuclease [K02342; EC 2.7.7.7]
  GM160_08740: hypothetical protein [K02342; EC 2.7.7.7]
  dnaQ (GM160_08940): DNA polymerase III subunit epsilon [K02342; EC 2.7.7.7]
  dnaE (GM160_07920): DNA polymerase III subunit alpha [K02337; EC 2.7.7.7]
  GM160_03460: hypothetical protein [K02341; EC 2.7.7.7]
  holA (GM160_07775): DNA polymerase III subunit delta [K02340; EC 2.7.7.7]
  GM160_06755: hypothetical protein [K02339; EC 2.7.7.7]
  GM160_00010: DNA polymerase III subunit beta [K02338; EC 2.7.7.7]
  dnaB (GM160_05735): replicative DNA helicase [K02314; EC 5.6.2.3]
  GM160_02135: DNA primase [K02316; EC 2.7.7.101]
  ssb (GM160_11280): single-stranded DNA-binding protein [K03111]
  rnhA (GM160_08975): ribonuclease HI [K03469; EC 3.1.26.4]
  rnhB (GM160_09010): ribonuclease HII [K03470; EC 3.1.26.4]
  polA (GM160_05265): DNA polymerase I [K02335; EC 2.7.7.7]
  ligA (GM160_00495): NAD-dependent DNA ligase LigA [K01972; EC 6.5.1.2]

This pathway is DNA replication - Guyparkeria halophila.
KEGG pathway ghl03030
Class: Genetic Information Processing > Replication and repair

A complex network of interacting proteins and enzymes is required for DNA replication. Generally, DNA replication follows a multistep enzymatic pathway. At the DNA replication fork, a DNA helicase (DnaB or MCM complex) precedes the DNA synthetic machinery and unwinds the duplex parental DNA in cooperation with the SSB or RPA. On the leading strand, replication occurs continuously in a 5 to 3 direction, whereas on the lagging strand, DNA replication occurs discontinuously by synthesis and joining of short Okazaki fragments. In prokaryotes, the leading strand replication apparatus consists of a DNA polymerase (pol III core), a sliding clamp (beta), and a clamp loader (gamma delta complex). The DNA primase (DnaG) is needed to form RNA primers. Normally, during replication of the lagging-strand DNA template, an RNA primer is removed either by an RNase H or by the 5 to 3 exonuclease activity of DNA pol I, and the DNA ligase joins the Okazaki fragments. In eukaryotes, three DNA polymerases (alpha, delta, and epsilon) have been identified. DNA primase forms a permanent complex with DNA polymerase alpha. PCNA and RFC function as a clamp and a clamp loader. FEN 1 and RNase H1 remove the RNA from the Okazaki fragments and DNA ligase I joins the DNA.
